Spinal Muscular Atrophy, Infantile, James Type
Mus musculus, Rat Genome Database disease ontology annotations

Identifier: DOID:9004357
Synonyms: SMAJI
Parent terms: is a spinal muscular atrophy
Evidence codes: ISO sequence orthology

Genes annotated directly (2):
- Gars1 (glycyl-tRNA synthetase 1): ISO from OMIM; ISO from ClinVar PMID:17101916
- Fhod3 (formin homology 2 domain containing 3): ISO from ClinVar PMID:25741868
